Sulfate assimilation in Acanthochromis polyacanthus

Class: Sulfur metabolism. Proteins placed by automatic annotation (unreviewed entries).

Other members. Genes: ENSAPOG00000008266.1 (A0A3Q1ER07), ENSAPOG00000013468.1 (A0A3Q1F3Q0)
